Ribosome - Desulfoglaeba alkanexedens
KEGG pathway dax03010
Organism: Desulfoglaeba alkanexedens (Prokaryotes > Bacteria > Thermodesulfobacteriota > Desulfoglaeba)
Genes are placed on KEGG's reference pathway by orthology. The organism may not use every step.
Class: Genetic Information Processing > Translation

[Genes]
- FDQ92_08285: 30S ribosomal protein S1 [K02945]
- rpsB (FDQ92_04060): 30S ribosomal protein S2 [K02967]
- rpsC (FDQ92_01840): 30S ribosomal protein S3 [K02982]
- rpsD (FDQ92_01735): 30S ribosomal protein S4 [K02986]
- FDQ92_01785: 30S ribosomal protein S5 [K02988]
- rpsF (FDQ92_12375): 30S ribosomal protein S6 [K02990]
- rpsG (FDQ92_01885): 30S ribosomal protein S7 [K02992]
- rpsH (FDQ92_01800): 30S ribosomal protein S8 [K02994]
- rpsI (FDQ92_01610): 30S ribosomal protein S9 [K02996]
- rpsJ (FDQ92_01875): 30S ribosomal protein S10 [K02946]
- rpsK (FDQ92_01740): 30S ribosomal protein S11 [K02948]
- FDQ92_01890: 30S ribosomal protein S12 [K02950]
- rpsM (FDQ92_01745): 30S ribosomal protein S13 [K02952]
- FDQ92_01805: type Z 30S ribosomal protein S14 [K02954]
- rpsO (FDQ92_01230): 30S ribosomal protein S15 [K02956]
- rpsP (FDQ92_13590): 30S ribosomal protein S16 [K02959]
- rpsQ (FDQ92_01825): 30S ribosomal protein S17 [K02961]
- rpsR (FDQ92_12380): 30S ribosomal protein S18 [K02963]
- rpsS (FDQ92_01850): 30S ribosomal protein S19 [K02965]
- FDQ92_08345: 30S ribosomal protein S20 [K02968]
- FDQ92_01915: 50S ribosomal protein L1 [K02863]
- rplB (FDQ92_01855): 50S ribosomal protein L2 [K02886]
- FDQ92_01870: 50S ribosomal protein L3 [K02906]
- rplD (FDQ92_01865): 50S ribosomal protein L4 [K02926]
- rplE (FDQ92_01810): 50S ribosomal protein L5 [K02931]
- FDQ92_01795: 50S ribosomal protein L6 [K02933]
- FDQ92_01905: 50S ribosomal protein L7/L12 [K02935]
- FDQ92_12390: 50S ribosomal protein L9 [K02939]
- FDQ92_01910: 50S ribosomal protein L10 [K02864]
- rplK (FDQ92_01920): 50S ribosomal protein L11 [K02867]
- rplM (FDQ92_01605): 50S ribosomal protein L13 [K02871]
- rplN (FDQ92_01820): 50S ribosomal protein L14 [K02874]
- FDQ92_01775: 50S ribosomal protein L15 [K02876]
- rplP (FDQ92_01835): 50S ribosomal protein L16 [K02878]
- FDQ92_01725: 50S ribosomal protein L17 [K02879]
- FDQ92_01790: 50S ribosomal protein L18 [K02881]
- FDQ92_13615: 50S ribosomal protein L19 [K02884]
- rplT (FDQ92_14435): 50S ribosomal protein L20 [K02887]
- rplU (FDQ92_05135): 50S ribosomal protein L21 [K02888]
- FDQ92_01845: 50S ribosomal protein L22 [K02890]
- FDQ92_01860: 50S ribosomal protein L23 [K02892]
- FDQ92_01815: 50S ribosomal protein L24 [K02895]
- FDQ92_05430: 50S ribosomal protein L25/general stress protein Ctc [K02897]
- FDQ92_05130: 50S ribosomal protein L27 [K02899]
- rpmB (FDQ92_10515): 50S ribosomal protein L28 [K02902]
- FDQ92_01830: 50S ribosomal protein L29 [K02904]
- rpmD (FDQ92_01780): 50S ribosomal protein L30 [K02907]
- rpmE (FDQ92_05325): 50S ribosomal protein L31 [K02909]
- FDQ92_10885: 50S ribosomal protein L32 [K02911]
- rpmG (FDQ92_01935): 50S ribosomal protein L33 [K02913]
- rpmH (FDQ92_06365): 50S ribosomal protein L34 [K02914]
- rpmI (FDQ92_14430): 50S ribosomal protein L35 [K02916]
- rpmJ (FDQ92_01750): 50S ribosomal protein L36 [K02919]
- FDQ92_06280: 16S ribosomal RNA [K01977]
- FDQ92_14690: 16S ribosomal RNA [K01977]
- FDQ92_06270: 23S ribosomal RNA [K01980]
- FDQ92_14680: 23S ribosomal RNA [K01980]
- rrf (FDQ92_14675): 5S ribosomal RNA [K01985]
- rrf (FDQ92_06265): 5S ribosomal RNA [K01985]
